EMBL GEMs Clostridium taeniosporum 1 k: Butanoate metabolism
Organism: Clostridium taeniosporum 1 k
4 reactions and 4 genes.
The model file names no subsystems; reactions are grouped by the subsystem or pathway that their identifiers have in BiGG, VMH, KEGG or MetaCyc, so a group may be only a fragment of its pathway.

1. R R  butanediol dehydrogenase, EC 1.1.1.4
   NAD+ + R R 2 3 Butanediol ⇌ H+ + NADH + R Acetoin  (cytosol)
   Genes: WP_069678935.1

2. Butyrate kinase, EC 2.7.2.7
   ATP + Butyrate (n-C4:0) → ADP + Butanoyl phosphate  (cytosol)
   Genes: WP_069678619.1

3. Phosphate butyryltransferase, EC 2.3.1.19
   Butanoyl-CoA + Phosphate ⇌ CoA + Butanoyl phosphate  (cytosol)
   Genes: WP_069678618.1

4. HCO3 equilibration reaction, EC 4.2.1.1
   CO2 + H2O ⇌ H+ + Bicarbonate  (cytosol)
   Genes: WP_069678652.1 (can also be spontaneous)